Pathway: Histidine metabolism - Alcaligenes sp. NLF5-7
KEGG pathway alcn00340
Organism: Alcaligenes sp. NLF5-7 (Prokaryotes > Bacteria > Betaproteobacteria > Alcaligenes)
Derived from the reference map by orthology, which does not show that the pathway is active here.
Only part of this genome's gene assignments is listed here.
Class: Metabolism > Amino acid metabolism

Histidine biosynthesis, PRPP => histidine (module M00026, complete in this genome)
(1) 5-Phospho-alpha-D-ribose 1-diphosphate <=> 1-(5-Phospho-D-ribosyl)-ATP. 1-(5-Phospho-D-ribosyl)-ATP + Diphosphate <=> ATP + 5-Phospho-alpha-D-ribose 1-diphosphate (R01071, EC 2.4.2.17). Catalysed by ATP phosphoribosyltransferase: hisG (MID00_09410); ATP phosphoribosyltransferase regulatory subunit: MID00_15630.
(2) 1-(5-Phospho-D-ribosyl)-ATP => Phosphoribosyl-AMP. Reaction R04035.
(3) Phosphoribosyl-AMP => 5-(5-Phospho-D-ribosylaminoformimino)-1-(5-phosphoribosyl)-imidazole-4-carboxamide. Phosphoribosyl-AMP + H2O <=> 5-(5-Phospho-D-ribosylaminoformimino)-1-(5-phosphoribosyl)-imidazole-4-carboxamide (R04037, EC 3.5.4.19). Catalysed by phosphoribosyl-AMP cyclohydrolase: hisI (MID00_09380), hisI (MID00_19365).
(4) 5-(5-Phospho-D-ribosylaminoformimino)-1-(5-phosphoribosyl)-imidazole-4-carboxamide <=> N-(5'-Phospho-D-1'-ribulosylformimino)-5-amino-1-(5''-phospho-D-ribosyl)-4-imidazolecarboxamide (R04640, EC 5.3.1.16). Catalysed by phosphoribosylformimino-5-aminoimidazole carboxamide ribotide isomerase: hisA (MID00_09390).
(5) N-(5'-Phospho-D-1'-ribulosylformimino)-5-amino-1-(5''-phospho-D-ribosyl)-4-imidazolecarboxamide => D-erythro-1-(Imidazol-4-yl)glycerol 3-phosphate. N-(5'-Phospho-D-1'-ribulosylformimino)-5-amino-1-(5''-phospho-D-ribosyl)-4-imidazolecarboxamide + L-Glutamine <=> D-erythro-1-(Imidazol-4-yl)glycerol 3-phosphate + 1-(5'-Phosphoribosyl)-5-amino-4-imidazolecarboxamide + L-Glutamate (R04558, EC 4.3.2.10). Catalysed by imidazole glycerol-phosphate synthase subunit HisF: hisF (MID00_09385); imidazole glycerol-phosphate synthase subunit HisH: hisH (MID00_09395).
(6) D-erythro-1-(Imidazol-4-yl)glycerol 3-phosphate => 3-(Imidazol-4-yl)-2-oxopropyl phosphate. D-erythro-1-(Imidazol-4-yl)glycerol 3-phosphate <=> 3-(Imidazol-4-yl)-2-oxopropyl phosphate + H2O (R03457, EC 4.2.1.19). Catalysed by imidazoleglycerol-phosphate dehydratase: hisB (MID00_09400).
(7) 3-(Imidazol-4-yl)-2-oxopropyl phosphate <=> L-Histidinol phosphate. L-Histidinol phosphate + 2-Oxoglutarate <=> 3-(Imidazol-4-yl)-2-oxopropyl phosphate + L-Glutamate (R03243, EC 2.6.1.9). Catalysed by histidinol-phosphate aminotransferase: hisC (MID00_15605).
(8) L-Histidinol phosphate => L-Histidinol. Reaction R03013.
(9) L-Histidinol => L-Histidinal. L-Histidinol + NAD+ <=> L-Histidinal + NADH + H+ (R03012, EC 1.1.1.23). Catalysed by histidinol dehydrogenase: hisD (MID00_09405).
(10) L-Histidinal => L-Histidine. L-Histidinal + H2O + NAD+ <=> L-Histidine + NADH + H+ (R01163, EC 1.1.1.23). Catalysed by histidinol dehydrogenase: hisD.

Histidine degradation, histidine => N-formiminoglutamate => glutamate (module M00045, complete in this genome)
(1) L-Histidine => Urocanate. L-Histidine <=> Urocanate + Ammonia (R01168, EC 4.3.1.3). Catalysed by histidine ammonia-lyase: hutH (MID00_08845).
(2) Urocanate => 4-Imidazolone-5-propanoate. Reaction R02914.
(3) 4-Imidazolone-5-propanoate => N-Formimino-L-glutamate. 4-Imidazolone-5-propanoate + H2O <=> N-Formimino-L-glutamate (R02288, EC 3.5.2.7). Catalysed by imidazolonepropionase: hutI (MID00_08865).
(4) N-Formimino-L-glutamate => N-Formyl-L-glutamate. Reaction R02286.
(5) N-Formyl-L-glutamate => L-Glutamate. N-Formyl-L-glutamate + H2O <=> Formate + L-Glutamate (R00525, EC 3.5.1.68). Catalysed by N-formylglutamate deformylase: hutG (MID00_09170).

Further reactions
- L-Glutamate + L-Cysteine => gamma-L-Glutamyl-L-cysteine. ATP + L-Glutamate + L-Cysteine <=> ADP + Orthophosphate + gamma-L-Glutamyl-L-cysteine (R00894, EC 6.3.2.2). Catalysed by glutamate---cysteine ligase: gshA (MID00_06115).
- Imidazole-4-acetaldehyde => Imidazole-4-acetate. Imidazole-4-acetaldehyde + NAD+ + H2O <=> Imidazole-4-acetate + NADH + H+ (R04065, EC 1.2.1.3). Catalysed by aldehyde dehydrogenase (NAD+): MID00_03730.

Modules complete in this genome
- Histidine biosynthesis, PRPP => histidine (M00026)
- Histidine degradation, histidine => N-formiminoglutamate => glutamate (M00045)
